L-lysine biosynthesis via DAP pathway in Leucobacter aridicollis

Class: Amino-acid biosynthesis. Proteins placed by automatic annotation (unreviewed entries).

Sub-pathway: (S)-tetrahydrodipicolinate from L-aspartate
Step 1 of 4: aspartate kinase (EC 2.7.2.4). Genes: BJ960_000311 (A0A852R3G1)
  L-aspartate + ATP = 4-phospho-L-aspartate + ADP [RHEA:23776]
Step 2 of 4: aspartate-semialdehyde dehydrogenase (EC 1.2.1.11). Genes: asd (BJ960_000312, A0A852R4W6)
  L-aspartate 4-semialdehyde + phosphate + NADP(+) = 4-phospho-L-aspartate + NADPH + H(+) [RHEA:24284]
Step 3 of 4: 4-hydroxy-tetrahydrodipicolinate synthase (EC 4.3.3.7). Genes: dapA (BJ960_002135, A0A852RKZ5)
  L-aspartate 4-semialdehyde + pyruvate = (2S,4S)-4-hydroxy-2,3,4,5-tetrahydrodipicolinate + H2O + H(+) [RHEA:34171]
Step 4 of 4: 4-hydroxy-tetrahydrodipicolinate reductase (EC 1.17.1.8). Genes: dapB (BJ960_002140, A0A852R3Q3)
  (S)-2,3,4,5-tetrahydrodipicolinate + NAD(+) + H2O = (2S,4S)-4-hydroxy-2,3,4,5-tetrahydrodipicolinate + NADH + H(+) [RHEA:35323]
  (S)-2,3,4,5-tetrahydrodipicolinate + NADP(+) + H2O = (2S,4S)-4-hydroxy-2,3,4,5-tetrahydrodipicolinate + NADPH + H(+) [RHEA:35331]

Sub-pathway: DL-2,6-diaminopimelate from (S)-tetrahydrodipicolinate
Step 1 of 1: diaminopimelate dehydrogenase (EC 1.4.1.16). Genes: BJ960_001553 (A0A852RCY9)
  meso-2,6-diaminopimelate + NADP(+) + H2O = (S)-2-amino-6-oxoheptanedioate + NH4(+) + NADPH + H(+) [RHEA:13561]

Sub-pathway: LL-2,6-diaminopimelate from (S)-tetrahydrodipicolinate (aminotransferase route)
Step 1 of 1: LL-diaminopimelate aminotransferase (EC 2.6.1.83). Genes: BJ960_000313 (A0A852R9D2)
  (2S,6S)-2,6-diaminopimelate + 2-oxoglutarate = (S)-2,3,4,5-tetrahydrodipicolinate + L-glutamate + H2O + H(+) [RHEA:23988]

Sub-pathway: LL-2,6-diaminopimelate from (S)-tetrahydrodipicolinate (succinylase route)
Step 3 of 3: succinyl-diaminopimelate desuccinylase (EC 3.5.1.18). Genes: BJ960_002546 (A0A852QZ73)
  N-succinyl-(2S,6S)-2,6-diaminopimelate + H2O = (2S,6S)-2,6-diaminopimelate + succinate [RHEA:22608]

Sub-pathway: DL-2,6-diaminopimelate from LL-2,6-diaminopimelate
Step 1 of 1: diaminopimelate epimerase (EC 5.1.1.7). Genes: dapF (BJ960_002121, A0A852R8Y7)
  (2S,6S)-2,6-diaminopimelate = meso-2,6-diaminopimelate [RHEA:15393]

Sub-pathway: L-lysine from DL-2,6-diaminopimelate
Step 1 of 1: diaminopimelate decarboxylase (EC 4.1.1.20). Genes: lysA (BJ960_002334, A0A852R1Q6)
  meso-2,6-diaminopimelate + H(+) = L-lysine + CO2 [RHEA:15101]
